Organism: Rodentibacter heidelbergensis. Proteins placed by automatic annotation (unreviewed entries).

Sub-pathway: 1-deoxy-D-xylulose 5-phosphate from D-glyceraldehyde 3-phosphate and pyruvate
Step 1 of 1: 1-deoxy-D-xylulose-5-phosphate synthase (EC 2.2.1.7). Genes: dxs (BKK48_09240, A0A1V3I7H2)
  D-glyceraldehyde 3-phosphate + pyruvate + H(+) = 1-deoxy-D-xylulose 5-phosphate + CO2 [RHEA:12605]

Pathway: 1-deoxy-D-xylulose 5-phosphate biosynthesis (metabolic intermediate biosynthesis) in Rodentibacter heidelbergensis.
